Organism: Christiangramia forsetii KT0803, genome GCF_000060345.1 (Bacteroidota); 6 of 18 orthologous groups of one pathway present.

- GpsA, Glycerol-3-phosphate dehydrogenase (COG0240; EC 1.1.1.94): GFO_RS16175 (WP_011711270.1, 331 aa)
  (1) sn-glycerol 3-phosphate + NAD(+) = dihydroxyacetone phosphate + NADH + H(+). (2) sn-glycerol 3-phosphate + NADP(+) = dihydroxyacetone phosphate + NADPH + H(+)
- HMG1, Hydroxymethylglutaryl-CoA reductase (COG1257; EC 1.1.1.34): GFO_RS14035 (WP_011710821.1, 437 aa)
  (R)-mevalonate + 2 NADP(+) + CoA = (3S)-3-hydroxy-3-methylglutaryl-CoA + 2 NADPH + 2 H(+)
- ERG12, Mevalonate kinase (COG1577; EC 2.7.1.36): GFO_RS14040 (WP_011710822.1, 310 aa), GFO_RS17125 (WP_011711468.1, 312 aa)
  (R)-mevalonate + ATP = (R)-5-phosphomevalonate + ADP + H(+)
- MVD1, Mevalonate pyrophosphate decarboxylase (COG3407; EC 4.1.1.33): GFO_RS17140 (WP_041250178.1, 360 aa)
  (R)-5-diphosphomevalonate + ATP = isopentenyl diphosphate + ADP + CO2 + phosphate
- Idi, Isopentenyldiphosphate isomerase (COG1443; EC 5.3.3.2): GFO_RS11140 (WP_011710230.1, 172 aa)
  isopentenyl diphosphate = dimethylallyl diphosphate
- IspA, Geranylgeranyl pyrophosphate synthase (COG0142; EC 2.5.1.10): GFO_RS01695 (WP_011708278.1, 325 aa), GFO_RS14515 (WP_011710929.1, 324 aa)
  isopentenyl diphosphate + (2E)-geranyl diphosphate = (2E,6E)-farnesyl diphosphate + diphosphate
Not found in this genome: GlpA (COG0578), DAK1 (COG2376), GldA (COG0371), PksG (COG3425), ERG8 (COG3890), LldD (COG1304), Dxr (COG0743), IspD (COG1211), IspE (COG1947), IspF (COG0245), IspG (COG0821), IspH (COG0761)

Pathway or system: Isoprenoid biosynthesis.
